N(7)-methylguanine-tRNA biosynthesis in Photorhabdus stackebrandtii

Class: tRNA modification. Proteins placed by automatic annotation (unreviewed entries).

Member: tRNA (guanine(46)-N(7))-methyltransferase (EC 2.1.1.33). Genes: trmB (C5470_17635, A0A7X5QPE5)
  guanosine(46) in tRNA + S-adenosyl-L-methionine = N(7)-methylguanosine(46) in tRNA + S-adenosyl-L-homocysteine [RHEA:42708]
